A KEGG organism pathway
Organism: Trichoplax adhaerens (placozoan) (Eukaryotes > Animals > other Eumetazoa > Placozoans)
Genes are placed on KEGG's reference pathway by orthology. The organism may not use every step.

## Reactions
* 2-Oxo-3-hydroxy-4-phosphobutanoate <=> O-Phospho-4-hydroxy-L-threonine. O-Phospho-4-hydroxy-L-threonine + 2-Oxoglutarate <=> 2-Oxo-3-hydroxy-4-phosphobutanoate + L-Glutamate (R05085, EC 2.6.1.52). Catalysed by phosphoserine aminotransferase: TRIADDRAFT_38236.
* Pyridoxine phosphate => Pyridoxal phosphate. Pyridoxine phosphate + Oxygen <=> Hydrogen peroxide + Pyridoxal phosphate (R00278, EC 1.4.3.5). Catalysed by pyridoxamine 5'-phosphate oxidase: TRIADDRAFT_53373.
* Pyridoxal => Pyridoxal phosphate. ATP + Pyridoxal <=> ADP + Pyridoxal phosphate (R00174, EC 2.7.1.35). Catalysed by pyridoxine kinase: TRIADDRAFT_25994.
* Pyridoxine <=> Pyridoxal. Pyridoxine + Oxygen <=> Pyridoxal + Hydrogen peroxide (R01711, EC 1.4.3.5). Catalysed by pyridoxamine 5'-phosphate oxidase: TRIADDRAFT_53373.
* Pyridoxine => Pyridoxine phosphate. ATP + Pyridoxine <=> ADP + Pyridoxine phosphate (R01909, EC 2.7.1.35). Catalysed by pyridoxine kinase: TRIADDRAFT_25994.
* Pyridoxamine phosphate => Pyridoxal phosphate. Pyridoxamine phosphate + H2O + Oxygen <=> Pyridoxal phosphate + Ammonia + Hydrogen peroxide (R00277, EC 1.4.3.5). Catalysed by pyridoxamine 5'-phosphate oxidase: TRIADDRAFT_53373.
* Pyridoxamine <=> Pyridoxal. Pyridoxamine + H2O + Oxygen <=> Pyridoxal + Ammonia + Hydrogen peroxide (R01710, EC 1.4.3.5). Catalysed by pyridoxamine 5'-phosphate oxidase: TRIADDRAFT_53373.
* Pyridoxamine => Pyridoxamine phosphate. ATP + Pyridoxamine <=> ADP + Pyridoxamine phosphate (R02493, EC 2.7.1.35). Catalysed by pyridoxine kinase: TRIADDRAFT_25994.

The pathway described above: Vitamin B6 metabolism - Trichoplax adhaerens (placozoan)
KEGG pathway tad00750
Class: Metabolism > Metabolism of cofactors and vitamins
